Organism: Allopusillimonas soli. Proteins placed by automatic annotation (unreviewed entries).

Sub-pathway: CMP-3-deoxy-D-manno-octulosonate from 3-deoxy-D-manno-octulosonate and CTP
Step 1 of 1: 3-deoxy-manno-octulosonate cytidylyltransferase (EC 2.7.7.38). Genes: kdsB (H0A68_09330, A0A853F8T5)
  3-deoxy-alpha-D-manno-oct-2-ulosonate + CTP = CMP-3-deoxy-beta-D-manno-octulosonate + diphosphate [RHEA:23448]

Pathway: CMP-3-deoxy-D-manno-octulosonate biosynthesis (nucleotide-sugar biosynthesis) in Allopusillimonas soli.
